Target: Mical1
Organism: Mus musculus (translated from human by orthology)
Identifier: Q8VDP3
Protein name: [F-actin]-monooxygenase MICAL1

Regulation collected from pathway and interaction resources:
1. Abl1 (Tyrosine-protein kinase ABL1) activates Mical1 [SIGNOR; PMID 28689759]
2. Ptk2 (Focal adhesion kinase 1) acts on Mical1 [HPRD, PhosphoPoint; PMID 10808124]
3. Ar (Androgen receptor) regulates transcription of Mical1 [HTRIdb; PMID 20610535]
4. Binding partners, no direction known: Rab1b [HPRD, SPIKE; PMID 15796781]